Arginine degradation

Organism: Physcomitrella patens
Source: Plant Reactome R-PPA-1119289; GO: obsolete L-arginine catabolic process to proline via ornithine (GO:0010121)

Inferred computationally, by protein orthology, from the curated rice pathway; names of forms and residue numbers follow that pathway's proteins.

Parent pathway: Amino acid biosynthesis

Steps, following the curated links (steps without a link are placed after those that make their inputs):

Step 1. Conversion of arginine to ornithine
Inputs: H2O + L-Arg
Outputs: Urea + L-Orn
Compartment: mitochondrial matrix
Catalysed by: LOC112282873, arginase activity (EC 3.5.3.1)
Where:
  L-Arg = L-argininium(1+)
  L-Orn = L-ornithinium(1+)
Next: step 2

Step 2. Conversion of ornithine to glutamate g-semialdehyde
Inputs: L-Orn + 2OG
Outputs: L-Glu5S + L-Glu
Compartment: mitochondrial matrix
Catalysed by: LOC112291221, L-ornithine transaminase activity (EC 2.6.1.13)
Where:
  2OG = 2-oxoglutarate(2-)
  L-Glu5S = L-glutamic 5-semialdehyde zwitterion
  L-Glu = L-glutamate(1-)

Step 3. Conversion of P5C to L-Pro
Inputs: 1PYR-5COOH + NAD(P)H + H+
Outputs: L-Pro + NAD(P)+
Compartment: cytosol
Catalysed by: LOC112287244, pyrroline-5-carboxylate reductase activity (EC 1.5.1.2)
Where:
  1PYR-5COOH = (S)-1-pyrroline-5-carboxylate
  L-Pro = L-proline zwitterion

Step 4. Conversion of P5C to glutamate
Inputs: 1PYR-5COOH + NAD+
Outputs: NADH + H+ + L-Glu
Compartment: mitochondrial matrix
Catalysed by: LOC112282856, L-glutamate gamma-semialdehyde dehydrogenase (NAD+) activity (EC 1.2.1.88)

Participating genes (4): LOC112282856, LOC112282873, LOC112287244, LOC112291221